# Snrpd1
Organism: Mus musculus (translated from human by orthology)
Evidence: text mining, prediction, high-throughput screens or automatic expansion of pathway diagrams; not curated as such by hand
Identifier: P62315
Protein name: Small nuclear ribonucleoprotein Sm D1

Text-mined or predicted regulation:
1. Transcription factors without a cited paper, each regulates transcription of Snrpd1: Ctcf [ENCODE-proximal, PAZAR, DoRothEA confidence D]; E2f4, Tp53 [ARACNe-GTEx, PAZAR, DoRothEA confidence D]; Elk4, Lef1 [ReMap, DoRothEA confidence D]; Ets1, Foxa1, Foxp1, Gata3, Mitf [PAZAR, DoRothEA confidence D]; Myc [ENCODE-proximal]